Organism: Nocardioides currus. Proteins placed by automatic annotation (unreviewed entries).

Sub-pathway: 5-oxo-4,5-dihydro-2-furylacetate from catechol
Step 3 of 3: muconolactone Delta-isomerase (EC 5.3.3.4). Genes: catC (C7S10_00500, A0A2R7Z0X0)
  (S)-muconolactone = (4,5-dihydro-5-oxofuran-2-yl)-acetate [RHEA:12348]

Pathway: beta-ketoadipate pathway (aromatic compound metabolism) in Nocardioides currus.
